# Cobalamin transport and metabolism - Dyella japonica
KEGG pathway dja04980
Organism: Dyella japonica (Prokaryotes > Bacteria > other Gammaproteobacteria > Dyella)
The steps and any description are KEGG's general ones. This genome's genes are matched to them by orthology.
Class: Organismal Systems > Digestive system

## Interactions and regulation (reference wiring, genes placed by orthology)
- Key: -> activation, -| inhibition, => induced expression, =| repressed expression, --- binding, -+- dissociation, ..> indirect effect, -/- lost interaction, ... state change.
- HY57_06400 [MMAB] -> Cob(II)alamin (binding/association)

## Genes
- HY57_06400: ATP--cobalamin adenosyltransferase [K00798; EC 2.5.1.17]
- HY57_10235: 5-methyltetrahydrofolate--homocysteine methyltransferase [K00548; EC 2.1.1.13]
- HY57_10240: 5-methyltetrahydrofolate--homocysteine methyltransferase [K00548; EC 2.1.1.13]
